Xylene degradation - Cloacibacillus porcorum
KEGG pathway cpor00622
Organism: Cloacibacillus porcorum (Prokaryotes > Bacteria > Synergistota > Cloacibacillus)
Genes are placed on KEGG's reference pathway by orthology. The organism may not use every step.
Class: Metabolism > Xenobiotics biodegradation and metabolism

Reactions
2-Hydroxy-2,4-pentadienoate => 4-Hydroxy-2-oxopentanoate. 2-Hydroxy-2,4-pentadienoate + H2O <=> 4-Hydroxy-2-oxopentanoate (R02601, EC 4.2.1.80). Catalysed by 2-keto-4-pentenoate hydratase: BED41_05590.
2-Hydroxy-5-methyl-cis,cis-muconate <=> 2-Oxo-5-methyl-cis-muconate (R05389, EC 5.3.2.6). Catalysed by 4-oxalocrotonate tautomerase: BED41_01195, BED41_03270, BED41_14075.
